A KEGG organism pathway
Organism: Claveliimonas bilis (Prokaryotes > Bacteria > Clostridia > Claveliimonas)
Derived from the reference map by orthology, which does not show that the pathway is active here.

[Reactions]
  L-Tyrosine <=> 3-(4-Hydroxyphenyl)pyruvate. L-Tyrosine + 2-Oxoglutarate <=> 3-(4-Hydroxyphenyl)pyruvate + L-Glutamate (R00734, EC 2.6.1.1, 2.6.1.9). Catalysed by aspartate aminotransferase: EUBC25_18170; histidinol-phosphate aminotransferase: hisC (EUBC25_22620); aspartate aminotransferase: EUBC25_22610.
  3,4-Dihydroxyphenylethyleneglycol <=> 3,4-Dihydroxymandelaldehyde. 3,4-Dihydroxyphenylethyleneglycol + NAD+ <=> 3,4-Dihydroxymandelaldehyde + NADH + H+ (R04880, EC 1.1.1.1). Catalysed by acetaldehyde dehydrogenase / alcohol dehydrogenase: adhE1 (EUBC25_08560).

The pathway described above: Tyrosine metabolism - Claveliimonas bilis
KEGG pathway cbil00350
Class: Metabolism > Amino acid metabolism
